Pathway: Nucleotide excision repair - Desmodus rotundus (common vampire bat)
KEGG pathway dro03420
Organism: Desmodus rotundus (common vampire bat) (Eukaryotes > Animals > Mammals > Chiroptera)
Derived from the reference map by orthology, which does not show that the pathway is active here.
Class: Genetic Information Processing > Replication and repair

[Genes]
  CDK7 (112321057): cyclin-dependent kinase 7 isoform X1 [K02202; EC 2.7.11.22, 2.7.11.23]
  POLE (112310605): DNA polymerase epsilon catalytic subunit A [K02324; EC 2.7.7.7]
  POLE2 (112301909): DNA polymerase epsilon subunit 2 [K02325; EC 2.7.7.7]
  POLE3 (112306472): DNA polymerase epsilon subunit 3 [K02326; EC 2.7.7.7]
  POLD1 (112310203): DNA polymerase delta catalytic subunit [K02327; EC 2.7.7.7]
  POLD2 (112307015): DNA polymerase delta subunit 2 [K02328]
  POLR2A (112308505): DNA-directed RNA polymerase II subunit RPB1 isoform X1 [K03006; EC 2.7.7.6]
  POLR2L (112317192): DNA-directed RNA polymerases I, II, and III subunit RPABC5 [K03007]
  POLR2J (112314922): DNA-directed RNA polymerase II subunit RPB11-a [K03008]
  POLR2K (112315576): DNA-directed RNA polymerases I, II, and III subunit RPABC4 [K03009]
  112319104: DNA-directed RNA polymerases I, II, and III subunit RPABC4 [K03009]
  POLR2B (112322189): DNA-directed RNA polymerase II subunit RPB2 [K03010; EC 2.7.7.6]
  POLR2C (112296656): DNA-directed RNA polymerase II subunit RPB3 [K03011]
  POLR2D (112313098): DNA-directed RNA polymerase II subunit RPB4 [K03012]
  POLR2E (112312635): DNA-directed RNA polymerases I, II, and III subunit RPABC1 [K03013]
  POLR2F (112321687): DNA-directed RNA polymerases I, II, and III subunit RPABC2 [K03014]
  POLR2G (112317340): DNA-directed RNA polymerase II subunit RPB7 [K03015]
  POLR2H (112305134): DNA-directed RNA polymerases I, II, and III subunit RPABC3 [K03016]
  POLR2I (112320103): DNA-directed RNA polymerase II subunit RPB9 isoform X1 [K03017]
  GTF2H1 (112303285): general transcription factor IIH subunit 1 [K03141]
  GTF2H2 (112321134): general transcription factor IIH subunit 2 [K03142]
  GTF2H3 (112310802): general transcription factor IIH subunit 3 isoform X1 [K03143]
  POLD3 (112316057): DNA polymerase delta subunit 3 [K03504]
  POLD4 (112317137): DNA polymerase delta subunit 4 [K03505]
  POLE4 (112303061): DNA polymerase epsilon subunit 4 [K03506; EC 2.7.7.7]
  RBX1 (112321770): E3 ubiquitin-protein ligase RBX1 [K03868; EC 2.3.2.32]
  PCNA (112304120): proliferating cell nuclear antigen [K04802]
  CCNH (112307545): cyclin-H isoform X1 [K06634]
  RPA1 (112308548): replication protein A 70 kDa DNA-binding subunit [K07466]
  DDB2 (112303349): DNA damage-binding protein 2 isoform X1 [K10140]
  ERCC8 (112321136): DNA excision repair protein ERCC-8 isoform X1 [K10570]
  CUL4B (112310640): cullin-4B isoform X1 [K10609]
  CUL4A (112321399): cullin-4A [K10609]
  DDB1 (112317083): DNA damage-binding protein 1 [K10610]
  RPA2 (112299269): replication protein A 32 kDa subunit [K10739]
  RPA3 (112319853): replication protein A 14 kDa subunit [K10740]
  RPA4 (112321378): LOW QUALITY PROTEIN: replication protein A 30 kDa subunit [K10741]
  LIG1 (112310196): DNA ligase 1 [K10747; EC 6.5.1.1, 6.5.1.6, 6.5.1.7]
  RFC1 (112316744): replication factor C subunit 1 [K10754]
  RFC4 (112308339): replication factor C subunit 4 [K10755]
  RFC2 (112314984): replication factor C subunit 2 isoform X1 [K10755]
  RFC5 (112310422): replication factor C subunit 5 [K10756]
  RFC3 (112310657): replication factor C subunit 3 [K10756]
  XPC (112301118): DNA repair protein complementing XP-C cells [K10838]
  RAD23A (112301564): UV excision repair protein RAD23 homolog A [K10839]
  RAD23B (112304326): UV excision repair protein RAD23 homolog B [K10839]
  CETN2 (112296284): centrin-2 [K10840]
  ERCC6 (112305615): DNA excision repair protein ERCC-6 [K10841]
  MNAT1 (112311301): CDK-activating kinase assembly factor MAT1 isoform X1 [K10842]
  ERCC3 (112313084): general transcription and DNA repair factor IIH helicase subunit XPB [K10843; EC 5.6.2.4]
  ERCC2 (112312891): general transcription and DNA repair factor IIH helicase subunit XPD [K10844; EC 5.6.2.3]
  GTF2H5 (112297146): general transcription factor IIH subunit 5 [K10845]
  BIVM (112321394): DNA repair protein complementing XP-G cells isoform X1 [K10846]
  XPA (112304379): DNA repair protein complementing XP-A cells [K10847]
  ERCC4 (112314948): DNA repair endonuclease XPF [K10848; EC 3.1.-.-]
  ERCC1 (112312919): DNA excision repair protein ERCC-1 [K10849]
  POLR2M (112311171): DNA-directed RNA polymerase II subunit GRINL1A [K21987]
  UVSSA (112316878): UV-stimulated scaffold protein A isoform X1 [K23720]
